Organism: Danio rerio

Inferred computationally, by protein orthology, from the curated human pathway; names of forms and residue numbers follow that pathway's proteins.

Steps, following the curated links (steps without a link are placed after those that make their inputs):

Step 1: CYP27A1 27-hydroxylates 5bCHOL3a,7a,12a-triol
Inputs: H+ + NADPH + O2 + 5bCHOL3a,7a,12a-triol
Outputs: 5bCHOL3a,7a,12a,27-tetrol + H2O + NADP+
Takes place in: mitochondrial matrix
Enzyme or catalyst: CYP27A1 (cyp27a1.1), steroid hydroxylase activity
Where:
  5bCHOL3a,7a,12a-triol = 5beta-cholestane-3alpha,7alpha,12alpha-triol
  5bCHOL3a,7a,12a,27-tetrol = 5beta-cholestane-3alpha,7alpha,12alpha,26-tetrol
References, PMID: 9660774, 2019602, 1708392
Followed by: step 2

Step 2: 5beta-cholestan-3alpha,7alpha,12alpha,27-tetrol is oxidized to 3alpha,7alpha,12alpha-trihydroxy-5beta-cholestan-27-al
Inputs: 5bCHOL3a,7a,12a,27-tetrol + NADP+
Outputs: H+ + NADPH + 3alpha,7alpha,12alpha-trihydroxy-5beta-cholestan-27-al
Takes place in: mitochondrial matrix
Enzyme or catalyst: CYP27A1 (cyp27a1.1), steroid hydroxylase activity
Where:
  3alpha,7alpha,12alpha-trihydroxy-5beta-cholestan-27-al = 3alpha,7alpha,12alpha-trihydroxy-5beta-cholestan-26-al
References, PMID: 9660774, 1708392
Followed by: step 3

Step 3: 3alpha,7alpha,12alpha-trihydroxy-5beta-cholestan-27-al is oxidized to 3alpha,7alpha,12alpha-trihydroxy-5beta-cholestanoate (THCA)
Inputs: H+ + NADPH + 3alpha,7alpha,12alpha-trihydroxy-5beta-cholestan-27-al + O2
Outputs: THCA + NADP+ + H2O
Takes place in: mitochondrial matrix
Enzyme or catalyst: CYP27A1 (cyp27a1.1), steroid hydroxylase activity
Where:
  THCA = 3alpha,7alpha,12alpha-trihydroxy-5beta-cholestan-26-oic acid
References, PMID: 9660774, 1708392

Step 4: THCA is conjugated with Coenzyme A (SLC27A5 BACS)
Inputs: THCA + CoA-SH + ATP
Outputs: 25(R) THCA-CoA + AMP + PPi
Takes place in: cytosol
Enzyme or catalyst: Homologues of SLC27A5 [endoplasmic reticulum membrane], long-chain fatty acid-CoA ligase activity (EC 6.2.1.3)
Where:
  CoA-SH = coenzyme A(4-)
  25(R) THCA-CoA = (25R)-3alpha,7alpha,12alpha-trihydroxy-5beta-cholestan-26-oyl-CoA
  Homologues of SLC27A5 = any of SLC27A5 (zgc:158482), slc27a2a
References, PMID: 11980911, 10749848, 10479480

Step 5: 25(R) THCA-CoA => 25(S) THCA-CoA
Inputs: 25(R) THCA-CoA
Outputs: 25(S) THCA-CoA
Takes place in: peroxisomal matrix
Enzyme or catalyst: AMACR, alpha-methylacyl-CoA racemase activity (EC 5.1.99.4)
Where:
  25(S) THCA-CoA = (25S)-3alpha,7alpha,12alpha-trihydroxy-5beta-cholestanoyl-CoA
References, PMID: 7649182, 11060344, 10655068

Step 6: 5beta-cholestan-3alpha, 7alpha-diol is hydroxylated to 5beta-cholestan-3alpha, 7alpha, 26-triol
Inputs: H+ + NADPH + 5beta-cholestan-3alpha, 7alpha-diol + O2
Outputs: 5beta-cholestan-3alpha,7alpha,26-triol + H2O + NADP+
Takes place in: mitochondrial matrix
Enzyme or catalyst: CYP27A1 (cyp27a1.1), steroid hydroxylase activity
Where:
  5beta-cholestan-3alpha, 7alpha-diol = 5beta-cholestane-3alpha,7alpha-diol
  5beta-cholestan-3alpha,7alpha,26-triol = 5beta-cholestane-3alpha,7alpha,26-triol
References, PMID: 9660774, 2019602, 1708392
Followed by: step 7

Step 7: 5beta-cholestan-3alpha, 7alpha, 26-triol is oxidized to 3alpha, 7alpha-dihydroxy-5beta-cholestan-26-al
Inputs: 5beta-cholestan-3alpha,7alpha,26-triol + NADP+
Outputs: H+ + NADPH + 3alpha,7alpha-dihydroxy-5beta-cholestan-26-al
Takes place in: mitochondrial matrix
Enzyme or catalyst: CYP27A1 (cyp27a1.1), steroid hydroxylase activity
References, PMID: 9660774, 1708392
Followed by: step 8

Step 8: 3alpha, 7alpha-dihydroxy-5beta-cholestan-26-al is oxidized to 3alpha, 7alpha-dihydroxy-5beta-cholestanoate (DHCA)
Inputs: H+ + NADPH + 3alpha,7alpha-dihydroxy-5beta-cholestan-26-al + O2
Outputs: DHCA + NADP+ + H2O
Takes place in: mitochondrial matrix
Enzyme or catalyst: CYP27A1 (cyp27a1.1), steroid hydroxylase activity
Where:
  DHCA = 3alpha,7alpha-dihydroxy-5beta-cholestan-26-oic acid
References, PMID: 9660774, 1708392

Step 9: DHCA is conjugated with Coenzyme A (SLC27A5 BACS)
Inputs: DHCA + CoA-SH + ATP
Outputs: AMP + PPi + 25(R) DHCA-CoA
Takes place in: cytosol
Enzyme or catalyst: Homologues of SLC27A5 [endoplasmic reticulum membrane], long-chain fatty acid-CoA ligase activity (EC 6.2.1.3)
Where:
  25(R) DHCA-CoA = 3alpha,7alpha-dihydroxy-5beta-cholestan-26-oyl-CoA
References, PMID: 11980911, 10749848, 10479480

Step 10: 25(R) DHCA-CoA => 25(S) DHCA-CoA
Inputs: 25(R) DHCA-CoA
Outputs: 25(S) DHCA-CoA
Takes place in: peroxisomal matrix
Enzyme or catalyst: AMACR, alpha-methylacyl-CoA racemase activity (EC 5.1.99.4)
Where:
  25(S) DHCA-CoA = 3alpha,7alpha-dihydroxy-5beta-cholestan-26-oyl-CoA
References, PMID: 7649182, 11060344, 10655068

Step 11: CYP7A1 7-hydroxylates CHOL
Inputs: CHOL [endoplasmic reticulum membrane] + NADPH [cytosol] + H+ [cytosol] + O2 [cytosol]
Outputs: NADP+ [cytosol] + 7alpha-hydroxycholesterol [endoplasmic reticulum membrane] + H2O [cytosol]
Enzyme or catalyst: Cytochrome P450 (CYP7A1 based) [endoplasmic reticulum membrane], cholesterol 7-alpha-monooxygenase activity (EC 1.14.14.23)
Inhibitors (-): NCOA1,2:RXRA:NR1H4:DCA,CDCA,LCHA [nucleoplasm]
Where:
  CHOL = cholesterol
  Cytochrome P450 (CYP7A1 based) = any of CYP7A1, E7FEI0
  NCOA1,2:RXRA:NR1H4:DCA,CDCA,LCHA = complex of NR1H4:DCA,CDCA,LCHA, NCOA1, NCOA2, RXRA (rxraa)
  NR1H4:DCA,CDCA,LCHA = complex of DCA,CDCA,LCHA, NR1H4
  DCA,CDCA,LCHA = any of DCA, CDCA, LCHA
  DCA = deoxycholate
  CDCA = chenodeoxycholate
  LCHA = lithocholate
References, PMID: 12093894, 2384150, 12543708
Follows, from another pathway: FXR binds bile acids
Followed by: step 12

Step 12: 7alpha-hydroxycholesterol is oxidized and isomerized to 4-cholesten-7alpha-ol-3-one
Inputs: 7alpha-hydroxycholesterol [endoplasmic reticulum membrane] + NAD [cytosol]
Outputs: NADH [cytosol] + H+ [cytosol] + 4CHOL7aOLONE [endoplasmic reticulum membrane]
Enzyme or catalyst: HSD3B7 [endoplasmic reticulum membrane], 3-beta-hydroxy-Delta5-steroid dehydrogenase (NAD+) activity (EC 1.1.1.145)
Where:
  4CHOL7aOLONE = 7alpha-hydroxycholest-4-en-3-one
References, PMID: 11067870, 12679481
Followed by: step 13

Step 13: CYP8B1 12-hydroxylates 4CHOL7aOLONE
Inputs: NADPH [cytosol] + H+ [cytosol] + 4CHOL7aOLONE [endoplasmic reticulum membrane] + O2 [cytosol]
Outputs: NADP+ [cytosol] + 4CHOL7a,12aDONE [endoplasmic reticulum membrane] + H2O [cytosol]
Enzyme or catalyst: CYP8B1 (cyp8b1.1) [endoplasmic reticulum membrane], sterol 12-alpha-hydroxylase activity (EC 1.14.14.139)
Where:
  4CHOL7a,12aDONE = 7alpha,12alpha-dihydroxycholest-4-en-3-one
References, PMID: 1400444, 10051404

Step 14: 3alpha,7alpha,12alpha-trihydroxy-5beta-cholan-24-one-CoA + CoASH => choloyl-CoA (3alpha,7alpha,12alpha-trihydroxy-5beta-cholan-24-one-CoA) + propionyl CoA
Inputs: CoA-SH + 3alpha,7alpha,12alpha-trihydroxy-5beta-cholest-24-one-CoA
Outputs: propionyl CoA + choloyl-CoA
Takes place in: peroxisomal matrix
Enzyme or catalyst: SCP2-1 (scp2a), propionyl-CoA C2-trimethyltridecanoyltransferase activity (EC 2.3.1.176)
Where:
  3alpha,7alpha,12alpha-trihydroxy-5beta-cholest-24-one-CoA = 3alpha,7alpha,12alpha-trihydroxy-24-oxo-5beta-cholestan-26-oyl-CoA
References, PMID: 1703300, 10706581, 12543708
Followed by: step 15

Step 15: Hydrolysis of choloyl-CoA to cholate and CoASH
Inputs: H2O + choloyl-CoA
Outputs: CCA + CoA-SH
Takes place in: peroxisomal matrix
Enzyme or catalyst: ACOT8, acyl-CoA hydrolase activity (EC 3.1.2.10)
Where:
  CCA = cholate
References, PMID: 11673457, 10092594, 12543708

Step 16: 3alpha,7alpha-dihydroxy-5beta-cholan-24-one-CoA + CoASH => chenodeoxycholoyl-CoA (3alpha,7alpha-dihydroxy-5beta-cholan-24-one-CoA) + propionyl CoA
Inputs: 3alpha,7alpha-dihydroxy-5beta-cholest-24-one-CoA + CoA-SH
Outputs: propionyl CoA + chenodeoxycholoyl-CoA
Takes place in: peroxisomal matrix
Enzyme or catalyst: SCP2-1 (scp2a), propionyl-CoA C2-trimethyltridecanoyltransferase activity (EC 2.3.1.176)
Where:
  3alpha,7alpha-dihydroxy-5beta-cholest-24-one-CoA = 3alpha,7alpha-dihydroxy-24-oxo-5beta-cholestan-26-oyl-CoA
References, PMID: 1703300, 10706581, 12543708

Step 17: ABCB11 transports bile salts from cytosol to extracellular region
Inputs: bile salts [cytosol] + ATP [cytosol] + H2O [cytosol]
Outputs: Pi [cytosol] + bile salts [extracellular region] + ADP [cytosol]
Enzyme or catalyst: abcb11a [plasma membrane], ABC-type bile acid transporter activity
Where:
  bile salts = any of GCCA, GCDCA, TCCA, TCDCA
  GCCA = glycocholate
  GCDCA = glycochenodeoxycholate
  TCCA = taurocholate
  TCDCA = taurochenodeoxycholic acid
References, PMID: 12404240, 14699511, 16039748, 12404239
Follows, from another pathway: SLCO1A2 transports; SLCO1B3 transports ALB:(GCCA, TCCA) from extracellular region to cytosol; Transport (influx) of glycocholate and taurocholate by OATP-C; NTCP takes up bile salts and Na+ into the liver

Members (15): E7FEI0, F1QEV3, abcb11a, acot8, amacr, cyp27a1.1, cyp7a1, cyp8b1.1, ncoa1, ncoa2, nr1h4, rxraa, scp2a, slc27a2a, zgc:158482

Name of the pathway: Synthesis of bile acids and bile salts via 7alpha-hydroxycholesterol
Reactome R-DRE-193368; GO: bile acid biosynthetic process (GO:0006699)

Parent pathway: Synthesis of bile acids and bile salts

References, PMID: 12543708